N-acetylneuraminate metabolism in Molothrus ater

Class: Amino-sugar metabolism. Proteins placed by automatic annotation (unreviewed entries).

Member: N-acylneuraminate cytidylyltransferase (EC 2.7.7.43). Genes: Cmas (MOLATE_R13028, A0A7L3UTQ1)
  an N-acylneuraminate + CTP = a CMP-N-acyl-beta-neuraminate + diphosphate [RHEA:11344]
